Organism: Salvia bowleyana
Source: MapMan bin assignment (PLAZA 5.0)

Genes assigned to this bin (49):
SalBow2G0233, SalBow2G0567, SalBow2G0584, SalBow2G0754, SalBow2G0859, SalBow2G1063, SalBow2G1238, SalBow2G1744, SalBow2G1907, SalBow2G2911, SalBow3G1384, SalBow3G2447, SalBow3G3734, SalBow3G4251, SalBow4G0938, SalBow4G2652, SalBow5G0749, SalBow5G1911, SalBow6G0817, SalBow6G1696, SalBow6G2848, SalBow6G3211, SalBow6G4036, SalBow6G4200, SalBow6G4413,
SalBow6G4531, SalBow6G5694, SalBow6G5957, SalBow6G6771, SalBow6G7149, SalBow7G0910, SalBow7G1463, SalBow7G1703, SalBow7G2006, SalBow7G4083, SalBow8G0285, SalBow8G0311, SalBow8G0755, SalBow8G1404, SalBow8G1902, SalBow8G2333, SalBow8G2905, SalBow8G4056, SalBow8G4960, SalBow8G4967, SalBow8G5010, SalBow8G5114, SalBow8G5219, SalBow8G5612

MapMan bin: Secondary metabolism > terpenoids > terpene biosynthesis > mono-/sesquiterpene-/diterpene synthase
Identifier: 9.1.4.2
Parent bin: Secondary metabolism > terpenoids > terpene biosynthesis
